Organism: Zea mays

Inferred computationally, by protein orthology, from the curated rice pathway; names of forms and residue numbers follow that pathway's proteins.

Steps, following the curated links (steps without a link are placed after those that make their inputs):

Step 1: 2-isopropylmalate synthase
Reaction: KIV + Ac-CoA + H2O → 2-isopropylmalate + CoA-SH
Takes place in: cytosol
Enzyme or catalyst: Homologues of 2-isopropylmalate synthase B (LOC_OS11G04670.1), 2-isopropylmalate synthase activity (EC 2.3.3.13)
Where:
  KIV = 3-methyl-2-oxobutanoate
  Ac-CoA = acetyl-CoA(4-)
  2-isopropylmalate = (2S)-2-isopropylmalate(2-)
  CoA-SH = coenzyme A(4-)
  Homologues of 2-isopropylmalate synthase B (LOC_OS11G04670.1) = any of LOC100280189, LOC100280499, LOC100281571
Follows, from another pathway: dihydroxy-acid dehydratase
Followed by: step 2

Step 2: 3-isopropylmalate dehydratase
Reaction: 2-isopropylmalate → 3-isopropylmalate
Takes place in: cytosol
Enzyme or catalyst: 3-isopropylmalate dehydratase, 3-isopropylmalate dehydratase activity (EC 4.2.1.33)
Where:
  3-isopropylmalate = (2R,3S)-3-isopropylmalate(2-)
  3-isopropylmalate dehydratase = any of Homologues of aconitate hydratase 2 (LOC_OS03G04410.1), Homologues of 3-isopropylmalate dehydratase large subunit 2 (LOC_OS02G03260.1), LOC100286245
  Homologues of aconitate hydratase 2 (LOC_OS03G04410.1) = any of LOC100304315, LOC100304277
  Homologues of 3-isopropylmalate dehydratase large subunit 2 (LOC_OS02G03260.1) = any of LOC100284902, LOC103654943, LOC100193712
Followed by: step 3

Step 3: 3-isopropylmalate dehydrogenase
Reaction: 3-isopropylmalate + NAD+ → 2-isopropyl-3-oxosuccinate + NADH + H+
Takes place in: cytosol
Enzyme or catalyst: 3-isopropylmalate dehydrogenase [mitochondrial matrix], 3-isopropylmalate dehydrogenase activity (EC 1.1.1.85)
Where:
  2-isopropyl-3-oxosuccinate = (2S)-2-isopropyl-3-oxosuccinate(2-)
  3-isopropylmalate dehydrogenase = any of LOC542698, Homologues of IDH (NAD) c (LOC_OS01G16900.1)
  Homologues of IDH (NAD) c (LOC_OS01G16900.1) = any of LOC100283574, LOC103634490, LOC100191841

Step 4: Branched-chain amino acid aminotransferase
Reaction: KIC + L-Glu → L-Leu + 2OG
Takes place in: cytosol
Enzyme or catalyst: branched-chain-amino-acid transaminase, branched-chain-amino-acid:2-oxoglutarate transaminase activity (EC 2.6.1.42)
Where:
  KIC = 4-methyl-2-oxopentanoate
  L-Glu = L-glutamate(1-)
  L-Leu = L-leucine zwitterion
  2OG = 2-oxoglutarate(2-)
  branched-chain-amino-acid transaminase = any of LOC100191754, LOC100283367, LOC100192912

Members (16): LOC100191754, LOC100191841, LOC100192912, LOC100193712, LOC100280189, LOC100280499, LOC100281571, LOC100283367, LOC100283574, LOC100284902, LOC100286245, LOC100304277, LOC100304315, LOC103634490, LOC103654943, LOC542698

Name of the pathway: Leucine biosynthesis
Plant Reactome R-ZMA-1119540; GO: L-leucine biosynthetic process (GO:0009098)

Part of: Amino acid biosynthesis